# Predicted complex ATP2B1-L2HGDH
Organism: Homo sapiens
Complex Portal accession: CPX-21900

Components:
- ATP2B1 (Plasma membrane calcium-transporting ATPase 1, UniProt P20020)
- L2HGDH (L-2-hydroxyglutarate dehydrogenase, mitochondrial, UniProt Q9H9P8)

hu.MAP: huMAP3_08416.1
Evidence: machine learning method evidence used in automatic assertion (ECO:0008004)